# Carbohydrate metabolism > nucleotide sugar biosynthesis > UDP-N-acetylglucosamine biosynthesis > de novo biosynthesis > glutamine:fructose-6-phosphate amidotransferase

Organism: Oryza alta
Source: MapMan bin assignment (PLAZA 5.0)

Genes assigned to this bin (4):
GWHGAZTO010310 GWHGAZTO013549 GWHGAZTO062527 GWHGAZTO065502

Identifier: 3.13.9.1.1
Parent bin: Carbohydrate metabolism > nucleotide sugar biosynthesis > UDP-N-acetylglucosamine biosynthesis > de novo biosynthesis
